Organism: Neorhodopirellula pilleata. Proteins placed by automatic annotation (unreviewed entries).

Member: dTDP-4-dehydrorhamnose 3,5-epimerase (EC 5.1.3.13). Genes: rfbC (Pla100_32580, A0A5C6A8A4)
  dTDP-4-dehydro-6-deoxy-alpha-D-glucose = dTDP-4-dehydro-beta-L-rhamnose [RHEA:16969]

Pathway: dTDP-L-rhamnose biosynthesis (carbohydrate biosynthesis) in Neorhodopirellula pilleata.
